Retinol metabolism in Sphaeramia orbicularis

Class: Cofactor metabolism. Proteins placed by automatic annotation (unreviewed entries).

Member: NADP-retinol dehydrogenase (EC 1.1.1.300). Genes: rdh10a (A0A673APS0)
  all-trans-retinol + NADP(+) = all-trans-retinal + NADPH + H(+) [RHEA:25033]
